Organism: Owenia fusiformis. Proteins placed by automatic annotation (unreviewed entries).

Sub-pathway: xanthine from guanine
Step 1 of 1: guanine deaminase (EC 3.5.4.3). Genes: OFUS_LOCUS14453 (A0A8J1UJ76)
  guanine + H2O + H(+) = xanthine + NH4(+) [RHEA:14665]

Pathway: guanine degradation (purine metabolism) in Owenia fusiformis.
